Pathway: O-Antigen nucleotide sugar biosynthesis - Runella slithyformis
KEGG pathway rsi00541
Organism: Runella slithyformis (Prokaryotes > Bacteria > Bacteroidota > Runella)
Derived from the reference map by orthology, which does not show that the pathway is active here.
Class: Metabolism > Glycan biosynthesis and metabolism

## ADP-LDmanHep biosynthesis, sedoheptulose-7P => ADP-LDmanHep (module M00064, complete in this genome)
(1) Sedoheptulose 7-phosphate <=> D-glycero-beta-D-manno-Heptose 7-phosphate (R05645, EC 5.3.1.28). Catalysed by D-sedoheptulose 7-phosphate isomerase: Runsl_4187.
(2) D-glycero-beta-D-manno-Heptose 7-phosphate => D-glycero-beta-D-manno-Heptose 1,7-bisphosphate. ATP + D-glycero-beta-D-manno-Heptose 7-phosphate <=> ADP + D-glycero-beta-D-manno-Heptose 1,7-bisphosphate (R05646, EC 2.7.1.167). Catalysed by D-glycero-beta-D-manno-heptose-7-phosphate kinase: Runsl_2524.
(3) D-glycero-beta-D-manno-Heptose 1,7-bisphosphate => D-glycero-beta-D-manno-Heptose 1-phosphate. D-glycero-beta-D-manno-Heptose 1,7-bisphosphate + H2O <=> D-glycero-beta-D-manno-Heptose 1-phosphate + Orthophosphate (R05647, EC 3.1.3.82). Catalysed by D-glycero-D-manno-heptose 1,7-bisphosphate phosphatase: Runsl_3738.
(4) D-glycero-beta-D-manno-Heptose 1-phosphate => ADP-D-glycero-beta-D-manno-heptose. ATP + D-glycero-beta-D-manno-Heptose 1-phosphate <=> Diphosphate + ADP-D-glycero-beta-D-manno-heptose (R05644, EC 2.7.7.70). Catalysed by D-glycero-beta-D-manno-heptose 1-phosphate adenylyltransferase: Runsl_0919.
(5) ADP-D-glycero-beta-D-manno-heptose <=> ADP-L-glycero-beta-D-manno-heptose (R05176, EC 5.1.3.20). Catalysed by ADP-L-glycero-D-manno-heptose 6-epimerase: Runsl_3470.

## dTDP-L-Rha biosynthesis, Glc-1P => dTDP-L-Rha (module M00793, complete in this genome)
(1) D-Glucose 1-phosphate => dTDP-glucose. dTTP + D-Glucose 1-phosphate <=> Diphosphate + dTDP-glucose (R02328, EC 2.7.7.24). Catalysed by glucose-1-phosphate thymidylyltransferase: Runsl_1885, Runsl_4684.
(2) dTDP-glucose => dTDP-4-oxo-6-deoxy-D-glucose. dTDP-glucose <=> dTDP-4-oxo-6-deoxy-D-glucose + H2O (R06513, EC 4.2.1.46). Catalysed by dTDP-glucose 4,6-dehydratase: Runsl_2370, Runsl_3190, Runsl_4685.
(3) dTDP-4-oxo-6-deoxy-D-glucose <=> dTDP-4-dehydro-beta-L-rhamnose (R06514, EC 5.1.3.13). Catalysed by dTDP-4-dehydrorhamnose 3,5-epimerase: Runsl_3781, Runsl_4686.
(4) dTDP-4-dehydro-beta-L-rhamnose => dTDP-L-rhamnose. dTDP-L-rhamnose + NADP+ <=> dTDP-4-dehydro-beta-L-rhamnose + NADPH + H+ (R02777, EC 1.1.1.133). Catalysed by dTDP-4-dehydrorhamnose reductase: Runsl_4001, Runsl_4683.

## GDP-L-Fuc biosynthesis, GDP-Man => GDP-L-Fuc (module M01016, complete in this genome)
(1) GDP-mannose => GDP-4-dehydro-6-deoxy-D-mannose. GDP-mannose <=> GDP-4-dehydro-6-deoxy-D-mannose + H2O (R00888, EC 4.2.1.47). Catalysed by GDPmannose 4,6-dehydratase: Runsl_1512.
(2) GDP-4-dehydro-6-deoxy-D-mannose => GDP-L-fucose. GDP-L-fucose + NADP+ <=> GDP-4-dehydro-6-deoxy-D-mannose + NADPH + H+ (R05692, EC 1.1.1.271). Catalysed by GDP-L-fucose synthase: Runsl_2206.

## CMP-KDO biosynthesis, ribulose-5P => CMP-KDO (module M00063, partly present)
(1) D-Ribulose 5-phosphate <=> D-Arabinose 5-phosphate. Reaction R01530. No gene is listed for this step.
(2) D-Arabinose 5-phosphate => 3-Deoxy-D-manno-octulosonate 8-phosphate. 3-Deoxy-D-manno-octulosonate 8-phosphate + Orthophosphate <=> Phosphoenolpyruvate + D-Arabinose 5-phosphate + H2O (R03254, EC 2.5.1.55). Catalysed by 2-dehydro-3-deoxyphosphooctonate aldolase (KDO 8-P synthase): Runsl_4498.
(3) 3-Deoxy-D-manno-octulosonate 8-phosphate => 3-Deoxy-D-manno-octulosonate. 3-Deoxy-D-manno-octulosonate 8-phosphate + H2O <=> 3-Deoxy-D-manno-octulosonate + Orthophosphate (R03350, EC 3.1.3.45). Catalysed by 3-deoxy-D-manno-octulosonate 8-phosphate phosphatase (KDO 8-P phosphatase): Runsl_1708.
(4) 3-Deoxy-D-manno-octulosonate => CMP-3-deoxy-D-manno-octulosonate. CTP + 3-Deoxy-D-manno-octulosonate <=> Diphosphate + CMP-3-deoxy-D-manno-octulosonate (R03351, EC 2.7.7.38). Catalysed by 3-deoxy-manno-octulosonate cytidylyltransferase (CMP-KDO synthetase): Runsl_3684.

## GDP-DDmanHep biosynthesis, sedoheptulose-7P => GDP-DDmanHep (module M01028, partly present)
(1) Sedoheptulose 7-phosphate <=> D-glycero-alpha-D-manno-Heptose 7-phosphate (R09769, EC 5.3.1.28). Catalysed by D-sedoheptulose 7-phosphate isomerase: Runsl_4187.
(2) D-glycero-alpha-D-manno-Heptose 7-phosphate => D-glycero-alpha-D-manno-Heptose 1,7-bisphosphate. D-glycero-alpha-D-manno-Heptose 7-phosphate + ATP <=> D-glycero-alpha-D-manno-Heptose 1,7-bisphosphate + ADP (R09770, EC 2.7.1.168). Catalysed by D-glycero-alpha-D-manno-heptose-7-phosphate kinase: Runsl_0376.
(3) D-glycero-alpha-D-manno-Heptose 1,7-bisphosphate => D-glycero-alpha-D-manno-Heptose 1-phosphate. D-glycero-alpha-D-manno-Heptose 1,7-bisphosphate + H2O <=> D-glycero-alpha-D-manno-Heptose 1-phosphate + Orthophosphate (R09771, EC 3.1.3.83). Catalysed by D-glycero-D-manno-heptose 1,7-bisphosphate phosphatase: Runsl_3738.
(4) D-glycero-alpha-D-manno-Heptose 1-phosphate => GDP-D-glycero-alpha-D-manno-heptose. Reaction R09772. No gene is listed for this step.

## UDP-GalNAcA biosynthesis, UDP-GlcNAc => UDP-GalNAcA (module M01036, partly present)
(1) UDP-N-acetyl-alpha-D-glucosamine => UDP-N-acetyl-2-amino-2-deoxy-D-glucuronate. UDP-N-acetyl-alpha-D-glucosamine + 2 NAD+ + H2O <=> UDP-N-acetyl-2-amino-2-deoxy-D-glucuronate + 2 NADH + 2 H+ (R00421, EC 1.1.1.136). Catalysed by UDP-N-acetyl-D-glucosamine/UDP-N-acetyl-D-galactosamine dehydrogenase: Runsl_0776.
(2) UDP-N-acetyl-2-amino-2-deoxy-D-glucuronate <=> UDP-N-acetyl-D-galactosaminuronic acid. Reaction R08706. No gene is listed for this step.
(3) From the substrate of step 1: UDP-N-acetyl-alpha-D-glucosamine => UDP-N-acetyl-D-galactosamine. Reaction R00418. No gene is listed for this step.
(4) UDP-N-acetyl-D-galactosamine => UDP-N-acetyl-D-galactosaminuronic acid. UDP-N-acetyl-D-galactosamine + 2 NAD+ + H2O <=> UDP-N-acetyl-D-galactosaminuronic acid + 2 NADH + 2 H+ (R06894, EC 1.1.1.-). Catalysed by UDP-N-acetyl-D-glucosamine/UDP-N-acetyl-D-galactosamine dehydrogenase: Runsl_0776.

## Further reactions
UDP-glucose => UDP-glucuronate. UDP-glucose + H2O + 2 NAD+ <=> UDP-glucuronate + 2 NADH + 2 H+ (R00286, EC 1.1.1.22). Catalysed by UDPglucose 6-dehydrogenase: Runsl_3189.
CDP-3,6-dideoxy-D-glucose <=> CDP-3,6-dideoxy-D-mannose (R04266, EC 5.1.3.10). Catalysed by CDP-paratose 2-epimerase: Runsl_1529, Runsl_2293.
UDP-N-acetyl-2-amino-2-deoxy-D-glucuronate => UDP-2-acetamido-2-deoxy-alpha-D-ribo-hex-3-uluronate. UDP-N-acetyl-2-amino-2-deoxy-D-glucuronate + NAD+ <=> UDP-2-acetamido-2-deoxy-alpha-D-ribo-hex-3-uluronate + NADH + H+ (R10140, EC 1.1.1.335). Catalysed by UDP-N-acetyl-2-amino-2-deoxyglucuronate dehydrogenase: Runsl_3956.
UDP-N-acetyl-alpha-D-glucosamine <=> UDP-N-acetyl-D-mannosamine (R00420, EC 5.1.3.14). Catalysed by UDP-N-acetylglucosamine 2-epimerase (non-hydrolysing): Runsl_2177, Runsl_5044.
D-Mannose 1-phosphate <=> GDP-mannose. GTP + D-Mannose 1-phosphate <=> Diphosphate + GDP-mannose (R00885, EC 2.7.7.13). Catalysed by mannose-1-phosphate guanylyltransferase: Runsl_2162.
D-Glucose 1-phosphate <=> UDP-glucose. UTP + D-Glucose 1-phosphate <=> Diphosphate + UDP-glucose (R00289, EC 2.7.7.9). Catalysed by UTP--glucose-1-phosphate uridylyltransferase: Runsl_3036.

## Modules complete in this genome
ADP-LDmanHep biosynthesis, sedoheptulose-7P => ADP-LDmanHep (M00064)
dTDP-L-Rha biosynthesis, Glc-1P => dTDP-L-Rha (M00793)
GDP-L-Fuc biosynthesis, GDP-Man => GDP-L-Fuc (M01016)
